D-alanine biosynthesis in Macrococcus hajekii

Class: Amino-acid biosynthesis. Proteins placed by automatic annotation (unreviewed entries).

Sub-pathway: D-alanine from L-alanine
Step 1 of 1: alanine racemase (EC 5.1.1.1). Genes: alr (ERX37_10340, A0A4R6BHM0)
  L-alanine = D-alanine [RHEA:20249]
